Sulfur metabolism - Virgibacillus pantothenticus
KEGG pathway vpt00920
Organism: Virgibacillus pantothenticus (Prokaryotes > Bacteria > Bacilli > Virgibacillus)
Projected from a reference pathway through KEGG orthologs, so not all of it need apply to this organism.
Class: Metabolism > Energy metabolism

Sulfur is an essential element for life and the metabolism of organic sulfur compounds plays an important role in the global sulfur cycle. Sulfur occurs in various oxidation states ranging from +6 in sulfate to -2 in sulfide (H2S). Sulfate reduction can occur in both an energy consuming assimilatory pathway and an energy producing dissimilatory pathway. The assimilatory pathway, which is found in a wide range of organisms, produces reduced sulfur compounds for the biosynthesis of S-containing amino acids and does not lead to direct excretion of sulfide. In the dissimilatory pathway, which is restricted to obligatory anaerobic bacterial and archaeal lineages, sulfate (or sulfur) is the terminal electron acceptor of the respiratory chain producing large quantities of inorganic sulfide. Both pathways start from the activation of sulfate by reaction with ATP to form adenylyl sulfate (APS). In the assimilatory pathway APS is converted to 3'-phosphoadenylyl sulfate (PAPS) and then reduced to sulfite, and sulfite is further reduced to sulfide by the assimilatory sulfite reductase. In the dissimilatory pathway APS is directly reduced to sulfite, and sulfite is further reduced to sulfide by the dissimilatory sulfite reductase. The capacity for oxidation of sulfur is quite widespread among bacteria and archaea, comprising phototrophs and chemolithoautotrophs. The SOX (sulfur-oxidation) system is a well-known sulfur oxidation pathway and is found in both photosynthetic and non-photosynthetic sulfur-oxidizing bacteria. Green sulfur bacteria and purple sulfur bacteria carry out anoxygenic photosynthesis with reduced sulfur compounds such as sulfide and elemental sulfur, as well as thiosulfate (in some species with the SOX system), as the electron donor for photoautotrophic growth. In some chemolithoautotrophic sulfur oxidizers (such as Thiobacillus denitrificans), it has been suggested that dissimilatory sulfur reduction enzymes operate in the reverse direction, forming a sulfur oxidation pathway from sulfite to APS and then to sulfate.

## Assimilatory sulfate reduction, sulfate => H2S (module M00176, complete in this genome)
(1) Sulfate <=> Adenylyl sulfate. ATP + Sulfate <=> Diphosphate + Adenylyl sulfate (R00529, EC 2.7.7.4). Catalysed by sulfate adenylyltransferase: sat (KBP50_21690).
(2) Adenylyl sulfate => 3'-Phosphoadenylyl sulfate. ATP + Adenylyl sulfate <=> ADP + 3'-Phosphoadenylyl sulfate (R00509, EC 2.7.1.25). Catalysed by adenylylsulfate kinase: cysC (KBP50_21680).
(3) 3'-Phosphoadenylyl sulfate => Sulfite. Thioredoxin + 3'-Phosphoadenylyl sulfate <=> Thioredoxin disulfide + Sulfite + Adenosine 3',5'-bisphosphate (R02021, EC 1.8.4.8). Catalysed by phosphoadenosine phosphosulfate reductase: KBP50_21725.
(4) Sulfite <=> Hydrogen sulfide. Hydrogen sulfide + 3 NADP+ + 3 H2O <=> Sulfite + 3 NADPH + 3 H+ (R00858, EC 1.8.1.2). Catalysed by sulfite reductase (NADPH) flavoprotein alpha-component: KBP50_21720; sulfite reductase (NADPH) hemoprotein beta-component: cysI (KBP50_21715).

## Cysteine biosynthesis, serine => cysteine (module M00021, complete in this genome)
(1) L-Serine => O-Acetyl-L-serine. L-Serine + Acetyl-CoA <=> O-Acetyl-L-serine + CoA (R00586, EC 2.3.1.30). Catalysed by serine O-acetyltransferase: cysE (KBP50_00780).
(2) O-Acetyl-L-serine + Hydrogen sulfide => L-Cysteine. O-Acetyl-L-serine + Hydrogen sulfide <=> L-Cysteine + Acetate (R00897, EC 2.5.1.47). Catalysed by cysteine synthase: cysK (KBP50_00635), cysK (KBP50_09070).

## Further reactions
3'-Phosphoadenylyl sulfate => Adenylyl sulfate. 3'-Phosphoadenylyl sulfate + H2O <=> Adenylyl sulfate + Orthophosphate (R00508, EC 3.1.3.7). Catalysed by bifunctional oligoribonuclease and PAP phosphatase NrnA: KBP50_06190.
O-Succinyl-L-homoserine + Hydrogen sulfide => Succinate + L-Homocysteine. O-Succinyl-L-homoserine + Hydrogen sulfide <=> L-Homocysteine + Succinate (R01288, EC 2.5.1.48). Catalysed by cystathionine gamma-synthase: KBP50_17205.
Thiosulfate => Sulfite. Thiosulfate + Cyanide ion <=> Sulfite + Thiocyanate (R01931, EC 2.8.1.1). Catalysed by thiosulfate/3-mercaptopyruvate sulfurtransferase: KBP50_15605.
L-Homoserine => O-Succinyl-L-homoserine. Succinyl-CoA + L-Homoserine <=> CoA + O-Succinyl-L-homoserine (R01777, EC 2.3.1.46). Catalysed by homoserine O-succinyltransferase/O-acetyltransferase: metA (KBP50_21635).
Alkanesulfonate => Sulfite. Alkanesulfonate + Reduced FMN + Oxygen <=> Aldehyde + FMN + Sulfite + H2O (R07210, EC 1.14.14.5). Catalysed by FMN reductase: KBP50_11330, KBP50_11585; alkanesulfonate monooxygenase: KBP50_06880.
Methanesulfonic acid => Sulfite. Methanesulfonic acid + Reduced FMN + Oxygen <=> FMN + Sulfite + H2O + Formaldehyde (R10206, EC 1.14.14.34, 1.14.14.5). Catalysed by FMN reductase: KBP50_11330, KBP50_11585; alkanesulfonate monooxygenase: KBP50_06880.

## Modules complete in this genome
Cysteine biosynthesis, serine => cysteine (M00021)
Assimilatory sulfate reduction, sulfate => H2S (M00176)
